One subsystem of AGORA2 Eubacterium eligens ATCC 27750, a genome-scale metabolic model of Eubacterium eligens ATCC 27750, version 2.01: 23 reactions and 30 genes.

1. alcohol dehydrogenase (ethanol), EC 1.1.1.1, 1.1.1.71
   Ethanol + NAD+ <-> Acetaldehyde + H+ + NADH  (cytosol)
   Genes: (g.1895.peg.1517 or g.1895.peg.1533 or g.1895.peg.466) or (g.1895.peg.1533 or g.1895.peg.1517 or g.1895.peg.466)

2. Aldehyde Dehydrogenase (Acetaldehyde, NAD), EC 1.2.1.3, 1.2.1.5
   Acetaldehyde + H2O + NAD+ -> Acetate + 2 H+ + NADH  (cytosol)
   Genes: g.1895.peg.1887

3. Enolase, EC 4.2.1.11
   D-Glycerate 2-phosphate <-> H2O + Phosphoenolpyruvate  (cytosol)
   Genes: 515620.4.1319_3.peg

4. Pyruvate Kinase, EC 2.7.1.40
   ADP + H+ + Phosphoenolpyruvate -> ATP + Pyruvate  (cytosol)
   Genes: 515620.4.1063_36.peg

5. L-Lactate Dehydrogenase, EC 1.1.1.27
   L-lactate + NAD+ <-> H+ + NADH + Pyruvate  (cytosol)
   Genes: g.1895.peg.1609 or g.1895.peg.1609

6. Pyruvate,phosphate dikinase., EC 2.7.9.1
   ATP + phosphate + Pyruvate -> AMP + H+ + Phosphoenolpyruvate + Diphosphate  (cytosol)
   Genes: g.1895.peg.167

7. fructose-1-phosphate kinase, EC 2.7.1.56
   ATP + D-Fructose 1-phosphate -> ADP + D-Fructose 1,6-bisphosphate + H+  (cytosol)
   Genes: 515620.4.peg.2413

8. Fructose-Bisphosphate Aldolase, EC 4.1.2.13
   D-Fructose 1,6-bisphosphate <-> Dihydroxyacetone phosphate + Glyceraldehyde 3-phosphate  (cytosol)
   Genes: 515620.4.1718_5.peg

9. Triose-Phosphate Isomerase, EC 5.3.1.1
   Dihydroxyacetone phosphate <-> Glyceraldehyde 3-phosphate  (cytosol)
   Genes: 515620.4.1118_45.peg

10. Fructose-Bisphosphatase, EC 3.1.3.11
   D-Fructose 1,6-bisphosphate + H2O -> D-Fructose 6-phosphate + phosphate  (cytosol)
   Genes: 515620.4.2376_9.peg

11. beta-D-Glucose 6-phosphate ketol-isomerase, EC 5.3.1.9
   beta-D-glucose 6-phosphate <-> D-Fructose 6-phosphate  (cytosol)
   Genes: g.1895.peg.1516

12. Phosphofructokinase, EC 2.7.1.11
   ATP + D-Fructose 6-phosphate -> ADP + D-Fructose 1,6-bisphosphate + H+  (cytosol)
   Genes: 515620.4.1579_22.peg or 515620.4.442_22.peg

13. Pyrophosphate--fructose 6-phosphate 1-phosphotransferase, beta subunit (EC 2.7.1.90)
   D-Fructose 6-phosphate + Diphosphate -> D-Fructose 1,6-bisphosphate + H+ + phosphate  (cytosol)
   Genes: 515620.4.52_26.peg or 515620.4.56_26.peg

14. Glucose-6-Phosphate Isomerase, EC 5.3.1.9
   D-Glucose 6-phosphate <-> D-Fructose 6-phosphate  (cytosol)
   Genes: 515620.4.41_27.peg

15. aldose 1-epimerase (glucose), reversible, EC 5.1.3.3
   beta D-glucose <-> D-glucose  (cytosol)
   Genes: g.1895.peg.1099

16. Hexokinase (D-Glucose:ATP), EC 2.7.1.1, 2.7.1.2
   ATP + D-glucose -> ADP + D-Glucose 6-phosphate + H+  (cytosol)
   Genes: 515620.4.peg.1874

17. alpha-D-Glucose 6-phosphate ketol-isomerase, EC 5.3.1.9
   D-Glucose 6-phosphate <-> beta-D-glucose 6-phosphate  (cytosol)
   Genes: g.1895.peg.1516

18. glucose-1-phosphate adenylyltransferase, EC 2.7.7.27
   ATP + D-Glucose 1-phosphate + H+ -> ADP alpha-D-glucoside(2-) + Diphosphate  (cytosol)
   Genes: g.1895.peg.169 and g.1895.peg.562

19. ATPD-glucose 6-phosphotransferase, EC 2.7.1.1
   ATP + beta D-glucose -> ADP + beta-D-glucose 6-phosphate + H+  (cytosol)
   Genes: g.1895.peg.125

20. Phosphofructokinase, EC 2.7.1.11
   ATP + D-Tagatose 6-phosphate -> ADP + H+ + D-Tagatose 1,6-biphosphate  (cytosol)
   Genes: (g.1895.peg.1653 and unknown gene) or (g.1895.peg.2028 or g.1895.peg.960) or g.1895.peg.783

21. Phosphoglycerate Mutase, EC 5.4.2.1, 5.4.2.11, 5.4.2.12
   D-Glycerate 2-phosphate <-> 3-Phospho-D-glycerate  (cytosol)
   Genes: 515620.4.1117_34.peg or 515620.4.333_33.peg

22. Phosphoglycerate Kinase, EC 2.7.2.3
   3-Phospho-D-glycerate + ATP <-> 3-Phospho-D-glyceroyl phosphate + ADP  (cytosol)
   Genes: 515620.4.1119_30.peg

23. D-Glyceraldehyde:NAD+ Oxidoreductase Ec:1.2.1.3
   D-Glyceraldehyde + H2O + NAD+ <-> D-glycerate + 2 H+ + NADH  (cytosol)
   Genes: g.1895.peg.1887

Genes: g.1895.peg.1517, g.1895.peg.1533, g.1895.peg.466, g.1895.peg.1887, 515620.4.1319_3.peg, 515620.4.1718_5.peg, 515620.4.2376_9.peg, 515620.4.peg.2413, g.1895.peg.1516, g.1895.peg.1099, g.1895.peg.169, g.1895.peg.562, 515620.4.peg.1874, g.1895.peg.125, g.1895.peg.1609, 515620.4.1579_22.peg, 515620.4.442_22.peg, 515620.4.52_26.peg, 515620.4.56_26.peg, g.1895.peg.1653, g.1895.peg.2028, g.1895.peg.960, g.1895.peg.783, 515620.4.41_27.peg, 515620.4.1119_30.peg, 515620.4.1117_34.peg, 515620.4.333_33.peg, g.1895.peg.167, 515620.4.1063_36.peg, 515620.4.1118_45.peg

Subsystem: Glycolysis/gluconeogenesis